ZNF473: predicted functional interactions
Reactome functional interaction network. Organism: Homo sapiens.

- ZNF473 has a predicted functional interaction (classifier score) with ASXL3 (0.93), SSX3 (0.89), ZBTB48 (0.89), ZBTB8A (0.89), ZFP28 (0.89), ZFP37 (0.89), ZFP62 (0.90), ZKSCAN4 (0.89), ZKSCAN7 (0.89), ZNF100 (0.91), ZNF12 (0.89), ZNF133 (0.90), ZNF142 (0.88), ZNF154 (0.91), ZNF157 (0.89), ZNF160 (0.94), ZNF169 (0.89), ZNF202 (0.95), ZNF227 (0.89), ZNF24 (0.89), ZNF250 (0.93), ZNF254 (0.93), ZNF256 (0.93), ZNF263 (0.93), ZNF267 (0.89), ZNF276 (0.93), ZNF296 (0.89), ZNF304 (0.89), ZNF33B (0.89), ZNF34 (0.90), ZNF382 (0.94), ZNF408 (0.97), ZNF429 (0.89), ZNF43 (0.89), ZNF433 (0.89), ZNF484 (0.89), ZNF486 (0.89), ZNF490 (0.90), ZNF497 (0.96), ZNF544 (0.93), ZNF554 (0.89), ZNF566 (0.89), ZNF583 (0.89), ZNF584 (0.89), ZNF594 (0.91), ZNF607 (0.93), ZNF627 (0.89), ZNF649 (0.89), ZNF652 (0.93), ZNF667 (0.90), ZNF670 (0.89), ZNF681 (0.89), ZNF71 (0.89), ZNF710 (0.89), ZNF721 (0.91), ZNF765 (0.88), ZNF771 (0.89), ZNF773 (0.89), ZNF774 (0.89), ZNF786 (0.89), ZNF787 (0.91), ZNF79 (0.89), ZNF792 (0.96), ZNF836 (0.89), ZNF837 (0.97), ZNF841 (0.89), ZNF850 (0.91), ZNF93 (0.90), ZSCAN10 (0.89), ZSCAN21 (0.90), ZSCAN22 (0.89).